Streptococcus vestibularis NCTC12167
====================================

Carbohydrate-active enzymes of this genome, by CAZy family (locus or protein name [GenBank protein]).
Taxonomy ID: 1343
Lineage: cellular organisms; Bacteria; Bacillati; Bacillota; Bacilli; Lactobacillales; Streptococcaceae; Streptococcus
Glycoside Hydrolases (GH) in 23 proteins; GlycosylTransferases (GT) in 33 proteins; Carbohydrate Esterases (CE) in 2 proteins; Carbohydrate-Binding Modules (CBM) in 6 proteins

GH1 (4): NCTC12167_01012 (Bgla_1) (fragment) [VED88083.1]; NCTC12167_01576 (CelA) [VED89232.1]; NCTC12167_01583 (BglH) [VED89246.1]; NCTC12167_01013 (Bgla_2) (fragment) [VED88085.1]
GH2 (1): NCTC12167_01344 (LacZ) [VED88753.1]
GH13 (4): NCTC12167_01301 (DexB) [VED88668.1]; NCTC12167_01829 (Trec_1) (fragment) [VED89698.1]; NCTC12167_01469 (AmyL) [VED89024.1]; NCTC12167_01830 (Trec_2) (fragment) [VED89700.1]
GH23 (1): NCTC12167_00797 [VED87665.1]
GH25 (2): NCTC12167_00738 [VED87550.1]; NCTC12167_00996 [VED88051.1]
GH32 (1): NCTC12167_01671 (SacA) [VED89406.1]
GH66 (1): NCTC12167_00190 (fragment) [VED86625.1]
GH70 (2): NCTC12167_01156 (Gtfc_2) (fragment) [VED88363.1]; NCTC12167_01157 (GtfD) (fragment) [VED88365.1]
GH73 (3): NCTC12167_00853 [VED87776.1]; NCTC12167_00147 (LytG) [VED86600.1]; NCTC12167_00539 [VED87160.1]
GH77 (1): NCTC12167_00984 (MalQ) [VED88035.1]
GHnc (1): NCTC12167_01938 (IsaA) [VED90114.1]
GT2 (6): NCTC12167_01026 (Hyad_1) [VED88110.1]; NCTC12167_01420 (YfdH) [VED88904.1]; NCTC12167_01409 (RgpE) [VED88878.1]; NCTC12167_01416 (ArnC) [VED88893.1]; NCTC12167_01412 (RgpbC) [VED88884.1]; NCTC12167_01158 [VED88367.1]
GT2+GT8 (1): NCTC12167_01340 (Hyad_2) [VED88744.1]
GT4 (8): NCTC12167_01334 (Tage_2) [VED88733.1]; NCTC12167_00600 (UgtP) [VED87277.1]; NCTC12167_00457 (Tage_1) [VED86995.1]; NCTC12167_01581 (Tage_3) (fragment) [VED89242.1]; NCTC12167_01413 (RgpA) [VED88886.1]; NCTC12167_00599 [VED87275.1]; NCTC12167_01029 (CotsA) [VED88115.1]; NCTC12167_01030 (EpsF) [VED88117.1]
GT5 (1): NCTC12167_01361 (GlgA) [VED88786.1]
GT8 (4): NCTC12167_00458 [VED86997.1]; NCTC12167_01417 (GspA) [VED88895.1]; NCTC12167_01333 [VED88731.1]; NCTC12167_01582 (fragment) [VED89244.1]
GT28 (1): NCTC12167_00772 (MurG) [VED87616.1]
GT35 (2): NCTC12167_00983 (Glgp_1) [VED88034.1]; NCTC12167_01359 (Glgp_2) (fragment) [VED88782.1]
GT51 (3): NCTC12167_01817 (PbP) [VED89674.1]; NCTC12167_00267 (MrcA) [VED86701.1]; NCTC12167_00241 (Pbp2A) [VED86676.1]
GT113 (2): NCTC12167_01330 [VED88725.1]; NCTC12167_01021 [VED88100.1]
GT119 (2): NCTC12167_00528 (FtsW) [VED87138.1]; NCTC12167_01154 (RodA) [VED88359.1]
GT125 (1): NCTC12167_01025 (WzY) [VED88108.1]
GTnc (1): NCTC12167_01414 (fragment) [VED88889.1]
CE4 (1): NCTC12167_01506 [VED89099.1]
CE9 (1): NCTC12167_00543 (NagA) [VED87168.1]
CBM41+CBM48+GH13 (1): NCTC12167_01365 (Pulα-1) (fragment) [VED88794.1]
CBM48+GH13 (1): NCTC12167_01364 (GlgB) [VED88792.1]
CBM50 (3): NCTC12167_01939 [VED90115.1]; NCTC12167_00483 [VED87049.1]; NCTC12167_00732 [VED87537.1]